Chromatin organisation > post-translational histone modification > histone lysine methylation > class-I histone methyltransferase activities
Cucumis sativus L., MapMan bin assignment (PLAZA 5.0)

Identifier: 12.3.3.2
Parent bin: Chromatin organisation > post-translational histone modification > histone lysine methylation
Child terms with annotated genes: Chromatin organisation > post-translational histone modification > histone lysine methylation > class-I histone methyltransferase activities > PRC2 histone methylation complex (20)

Chromatin organisation > post-translational histone modification > histone lysine methylation > class-I histone methyltransferase activities > PRC2 histone methylation complex (20):
CsaV3_2G002420, CsaV3_3G044030, CsaV3_2G016440, CsaV3_4G009690, CsaV3_7G034920, CsaV3_2G030190, CsaV3_4G001250, CsaV3_1G031670, CsaV3_1G030800, CsaV3_3G010230, CsaV3_2G012280, CsaV3_5G004840, CsaV3_4G004260, CsaV3_3G022910, CsaV3_UNG229030, CsaV3_5G028700, CsaV3_3G002420, CsaV3_7G025060, CsaV3_6G044170, CsaV3_2G008450
